Organism: Klenkia marina. Proteins placed by automatic annotation (unreviewed entries).

Member: 3-hydroxyacyl-CoA dehydrogenase (EC 1.1.1.35). Genes: SAMN03159343_3585 (A0A1G4YUT8)
  a (3S)-3-hydroxyacyl-CoA + NAD(+) = a 3-oxoacyl-CoA + NADH + H(+) [RHEA:22432]

Pathway: fatty acid beta-oxidation (lipid metabolism) in Klenkia marina.
